Pathway: Ascorbate and aldarate metabolism - Alistipes putredinis
KEGG pathway aput00053
Organism: Alistipes putredinis (Prokaryotes > Bacteria > Bacteroidota > Alistipes)
Genes are placed on KEGG's reference pathway by orthology. The organism may not use every step.
Class: Metabolism > Carbohydrate metabolism

[Reactions]
- UDP-glucose => UDP-glucuronate. UDP-glucose + H2O + 2 NAD+ <=> UDP-glucuronate + 2 NADH + 2 H+ (R00286, EC 1.1.1.22). Catalysed by UDPglucose 6-dehydrogenase: L6V35_00830.
- D-Glucuronolactone <=> D-Glucarate. D-Glucuronolactone + NAD+ + 2 H2O <=> D-Glucarate + NADH + H+ (R02957, EC 1.2.1.3). Catalysed by aldehyde dehydrogenase (NAD+): L6V35_09765, L6V35_09770.
- 2,5-Dioxopentanoate <=> 2-Oxoglutarate. 2,5-Dioxopentanoate + NADP+ + H2O <=> 2-Oxoglutarate + NADPH + H+ (R00264, EC 1.2.1.3). Catalysed by aldehyde dehydrogenase (NAD+): L6V35_09765, L6V35_09770.
